A KEGG organism pathway
Organism: Lodderomyces beijingensis (Eukaryotes > Fungi > Ascomycetes > Pichiomycetes)
Projected from a reference pathway through KEGG orthologs, so not all of it need apply to this organism.

[Reaction sequence 1]
1) Acetyl-[acyl-carrier protein] + Malonyl-[acyl-carrier protein] => Acetoacetyl-[acp]. Acetyl-[acyl-carrier protein] + Malonyl-[acyl-carrier protein] <=> Acetoacetyl-[acp] + CO2 + Acyl-carrier protein (R04355, EC 2.3.1.179, 2.3.1.86). Catalysed by fatty acid synthase subunit alpha, fungi type: FAS2 (92208490); 3-oxoacyl-[acyl-carrier-protein] synthase II: CEM1 (92208522).
2) Acetoacetyl-[acp] <=> (3R)-3-Hydroxybutanoyl-[acyl-carrier protein]. (3R)-3-Hydroxybutanoyl-[acyl-carrier protein] + NADP+ <=> Acetoacetyl-[acp] + NADPH + H+ (R04533, EC 1.1.1.100, 2.3.1.86). Catalysed by 3-oxoacyl-[acyl-carrier protein] reductase: LODBEIA_P08610 (92206057); fatty acid synthase subunit alpha, fungi type: FAS2.
3) (3R)-3-Hydroxybutanoyl-[acyl-carrier protein] <=> But-2-enoyl-[acyl-carrier protein]. (3R)-3-Hydroxybutanoyl-[acyl-carrier protein] <=> But-2-enoyl-[acyl-carrier protein] + H2O (R04428, EC 2.3.1.86, 4.2.1.-). Catalysed by fatty acid synthase subunit beta, fungi type: FAS1 (92210790); 3-hydroxyacyl-thioester dehydratase, fungi type: LODBEIA_P51120 (92210308).
4) But-2-enoyl-[acyl-carrier protein] <=> Butyryl-[acp]. Butyryl-[acp] + NADP+ <=> But-2-enoyl-[acyl-carrier protein] + NADPH + H+ (R04430, EC 2.3.1.86, 1.3.1.-). Catalysed by fatty acid synthase subunit beta, fungi type: FAS1; mitochondrial enoyl-[acyl-carrier protein] reductase / trans-2-enoyl-CoA reductase: MRF1 (92205934), ETR1 (92207343).
5) Butyryl-[acp] + Malonyl-[acyl-carrier protein] => 3-Oxohexanoyl-[acp]. Butyryl-[acp] + Malonyl-[acyl-carrier protein] <=> 3-Oxohexanoyl-[acp] + CO2 + Acyl-carrier protein (R04952, EC 2.3.1.179, 2.3.1.86). Catalysed by fatty acid synthase subunit alpha, fungi type: FAS2; 3-oxoacyl-[acyl-carrier-protein] synthase II: CEM1.
6) 3-Oxohexanoyl-[acp] <=> (3R)-3-Hydroxyhexanoyl-[acyl-carrier protein]. (3R)-3-Hydroxyhexanoyl-[acyl-carrier protein] + NADP+ <=> 3-Oxohexanoyl-[acp] + NADPH + H+ (R04953, EC 1.1.1.100, 2.3.1.86). Catalysed by 3-oxoacyl-[acyl-carrier protein] reductase: LODBEIA_P08610; fatty acid synthase subunit alpha, fungi type: FAS2.
7) (3R)-3-Hydroxyhexanoyl-[acyl-carrier protein] <=> trans-Hex-2-enoyl-[acp]. (3R)-3-Hydroxyhexanoyl-[acyl-carrier protein] <=> trans-Hex-2-enoyl-[acp] + H2O (R04954, EC 2.3.1.86, 4.2.1.-). Catalysed by fatty acid synthase subunit beta, fungi type: FAS1; 3-hydroxyacyl-thioester dehydratase, fungi type: LODBEIA_P51120.
8) trans-Hex-2-enoyl-[acp] <=> Hexanoyl-[acp]. Hexanoyl-[acp] + NADP+ <=> trans-Hex-2-enoyl-[acp] + NADPH + H+ (R04956, EC 2.3.1.86, 1.3.1.-). Catalysed by fatty acid synthase subunit beta, fungi type: FAS1; mitochondrial enoyl-[acyl-carrier protein] reductase / trans-2-enoyl-CoA reductase: MRF1, ETR1.
9) Hexanoyl-[acp] + Malonyl-[acyl-carrier protein] => 3-Oxooctanoyl-[acp]. Hexanoyl-[acp] + Malonyl-[acyl-carrier protein] <=> 3-Oxooctanoyl-[acp] + CO2 + Acyl-carrier protein (R04957, EC 2.3.1.179, 2.3.1.86). Catalysed by fatty acid synthase subunit alpha, fungi type: FAS2; 3-oxoacyl-[acyl-carrier-protein] synthase II: CEM1.
10) 3-Oxooctanoyl-[acp] <=> (3R)-3-Hydroxyoctanoyl-[acyl-carrier protein]. (3R)-3-Hydroxyoctanoyl-[acyl-carrier protein] + NADP+ <=> 3-Oxooctanoyl-[acp] + NADPH + H+ (R04536, EC 1.1.1.100, 2.3.1.86). Catalysed by 3-oxoacyl-[acyl-carrier protein] reductase: LODBEIA_P08610; fatty acid synthase subunit alpha, fungi type: FAS2.
11) (3R)-3-Hydroxyoctanoyl-[acyl-carrier protein] <=> trans-Oct-2-enoyl-[acp]. (3R)-3-Hydroxyoctanoyl-[acyl-carrier protein] <=> trans-Oct-2-enoyl-[acp] + H2O (R04537, EC 2.3.1.86, 4.2.1.-). Catalysed by fatty acid synthase subunit beta, fungi type: FAS1; 3-hydroxyacyl-thioester dehydratase, fungi type: LODBEIA_P51120.
12) trans-Oct-2-enoyl-[acp] <=> Octanoyl-[acp]. Octanoyl-[acp] + NADP+ <=> trans-Oct-2-enoyl-[acp] + NADPH + H+ (R04959, EC 2.3.1.86, 1.3.1.-). Catalysed by fatty acid synthase subunit beta, fungi type: FAS1; mitochondrial enoyl-[acyl-carrier protein] reductase / trans-2-enoyl-CoA reductase: MRF1, ETR1.
13) Octanoyl-[acp] + Malonyl-[acyl-carrier protein] => 3-Oxodecanoyl-[acp]. Octanoyl-[acp] + Malonyl-[acyl-carrier protein] <=> 3-Oxodecanoyl-[acp] + CO2 + Acyl-carrier protein (R04960, EC 2.3.1.179, 2.3.1.86). Catalysed by fatty acid synthase subunit alpha, fungi type: FAS2; 3-oxoacyl-[acyl-carrier-protein] synthase II: CEM1.
14) 3-Oxodecanoyl-[acp] <=> (3R)-3-Hydroxydecanoyl-[acyl-carrier protein]. (3R)-3-Hydroxydecanoyl-[acyl-carrier protein] + NADP+ <=> 3-Oxodecanoyl-[acp] + NADPH (R04534, EC 1.1.1.100, 2.3.1.86). Catalysed by 3-oxoacyl-[acyl-carrier protein] reductase: LODBEIA_P08610; fatty acid synthase subunit alpha, fungi type: FAS2.
15) (3R)-3-Hydroxydecanoyl-[acyl-carrier protein] <=> trans-Dec-2-enoyl-[acp]. (3R)-3-Hydroxydecanoyl-[acyl-carrier protein] <=> trans-Dec-2-enoyl-[acp] + H2O (R04535, EC 2.3.1.86, 4.2.1.-). Catalysed by fatty acid synthase subunit beta, fungi type: FAS1; 3-hydroxyacyl-thioester dehydratase, fungi type: LODBEIA_P51120.
16) trans-Dec-2-enoyl-[acp] <=> Decanoyl-[acp]. Decanoyl-[acp] + NADP+ <=> trans-Dec-2-enoyl-[acp] + NADPH + H+ (R04962, EC 2.3.1.86, 1.3.1.-). Catalysed by fatty acid synthase subunit beta, fungi type: FAS1; mitochondrial enoyl-[acyl-carrier protein] reductase / trans-2-enoyl-CoA reductase: MRF1, ETR1.
17) Decanoyl-[acp] + Malonyl-[acyl-carrier protein] => 3-Oxododecanoyl-[acp]. Decanoyl-[acp] + Malonyl-[acyl-carrier protein] <=> 3-Oxododecanoyl-[acp] + CO2 + Acyl-carrier protein (R04963, EC 2.3.1.179, 2.3.1.86). Catalysed by fatty acid synthase subunit alpha, fungi type: FAS2; 3-oxoacyl-[acyl-carrier-protein] synthase II: CEM1.
18) 3-Oxododecanoyl-[acp] <=> (3R)-3-Hydroxydodecanoyl-[acyl-carrier protein]. (3R)-3-Hydroxydodecanoyl-[acyl-carrier protein] + NADP+ <=> 3-Oxododecanoyl-[acp] + NADPH + H+ (R04964, EC 1.1.1.100, 2.3.1.86). Catalysed by 3-oxoacyl-[acyl-carrier protein] reductase: LODBEIA_P08610; fatty acid synthase subunit alpha, fungi type: FAS2.
19) (3R)-3-Hydroxydodecanoyl-[acyl-carrier protein] <=> trans-Dodec-2-enoyl-[acp]. (3R)-3-Hydroxydodecanoyl-[acyl-carrier protein] <=> trans-Dodec-2-enoyl-[acp] + H2O (R04965, EC 2.3.1.86, 4.2.1.-). Catalysed by fatty acid synthase subunit beta, fungi type: FAS1; 3-hydroxyacyl-thioester dehydratase, fungi type: LODBEIA_P51120.
20) trans-Dodec-2-enoyl-[acp] <=> Dodecanoyl-[acyl-carrier protein]. Dodecanoyl-[acyl-carrier protein] + NADP+ <=> trans-Dodec-2-enoyl-[acp] + NADPH + H+ (R04725, EC 2.3.1.86, 1.3.1.-). Catalysed by fatty acid synthase subunit beta, fungi type: FAS1; mitochondrial enoyl-[acyl-carrier protein] reductase / trans-2-enoyl-CoA reductase: MRF1, ETR1.
21) Dodecanoyl-[acyl-carrier protein] + Malonyl-[acyl-carrier protein] => 3-Oxotetradecanoyl-[acp]. Dodecanoyl-[acyl-carrier protein] + Malonyl-[acyl-carrier protein] <=> 3-Oxotetradecanoyl-[acp] + CO2 + Acyl-carrier protein (R04726, EC 2.3.1.179, 2.3.1.86). Catalysed by fatty acid synthase subunit alpha, fungi type: FAS2; 3-oxoacyl-[acyl-carrier-protein] synthase II: CEM1.
22) 3-Oxotetradecanoyl-[acp] <=> (3R)-3-Hydroxytetradecanoyl-[acyl-carrier protein]. (3R)-3-Hydroxytetradecanoyl-[acyl-carrier protein] + NADP+ <=> 3-Oxotetradecanoyl-[acp] + NADPH + H+ (R04566, EC 1.1.1.100, 2.3.1.86). Catalysed by 3-oxoacyl-[acyl-carrier protein] reductase: LODBEIA_P08610; fatty acid synthase subunit alpha, fungi type: FAS2.
23) (3R)-3-Hydroxytetradecanoyl-[acyl-carrier protein] <=> trans-Tetradec-2-enoyl-[acp]. (3R)-3-Hydroxytetradecanoyl-[acyl-carrier protein] <=> trans-Tetradec-2-enoyl-[acp] + H2O (R04568, EC 2.3.1.86, 4.2.1.-). Catalysed by fatty acid synthase subunit beta, fungi type: FAS1; 3-hydroxyacyl-thioester dehydratase, fungi type: LODBEIA_P51120.
24) trans-Tetradec-2-enoyl-[acp] <=> Tetradecanoyl-[acp]. Tetradecanoyl-[acp] + NADP+ <=> trans-Tetradec-2-enoyl-[acp] + NADPH + H+ (R04967, EC 2.3.1.86, 1.3.1.-). Catalysed by fatty acid synthase subunit beta, fungi type: FAS1; mitochondrial enoyl-[acyl-carrier protein] reductase / trans-2-enoyl-CoA reductase: MRF1, ETR1.
25) Tetradecanoyl-[acp] + Malonyl-[acyl-carrier protein] => 3-Oxohexadecanoyl-[acp]. Tetradecanoyl-[acp] + Malonyl-[acyl-carrier protein] <=> 3-Oxohexadecanoyl-[acp] + CO2 + Acyl-carrier protein (R04968, EC 2.3.1.179, 2.3.1.86). Catalysed by fatty acid synthase subunit alpha, fungi type: FAS2; 3-oxoacyl-[acyl-carrier-protein] synthase II: CEM1.
26) 3-Oxohexadecanoyl-[acp] <=> (3R)-3-Hydroxypalmitoyl-[acyl-carrier protein]. (3R)-3-Hydroxypalmitoyl-[acyl-carrier protein] + NADP+ <=> 3-Oxohexadecanoyl-[acp] + NADPH + H+ (R04543, EC 1.1.1.100, 2.3.1.86). Catalysed by 3-oxoacyl-[acyl-carrier protein] reductase: LODBEIA_P08610; fatty acid synthase subunit alpha, fungi type: FAS2.
27) (3R)-3-Hydroxypalmitoyl-[acyl-carrier protein] <=> trans-Hexadec-2-enoyl-[acp]. (3R)-3-Hydroxypalmitoyl-[acyl-carrier protein] <=> trans-Hexadec-2-enoyl-[acp] + H2O (R04544, EC 2.3.1.86, 4.2.1.-). Catalysed by fatty acid synthase subunit beta, fungi type: FAS1; 3-hydroxyacyl-thioester dehydratase, fungi type: LODBEIA_P51120.
28) trans-Hexadec-2-enoyl-[acp] <=> Hexadecanoyl-[acp]. Hexadecanoyl-[acp] + NADP+ <=> trans-Hexadec-2-enoyl-[acp] + NADPH + H+ (R04970, EC 2.3.1.86, 1.3.1.-). Catalysed by fatty acid synthase subunit beta, fungi type: FAS1; mitochondrial enoyl-[acyl-carrier protein] reductase / trans-2-enoyl-CoA reductase: MRF1, ETR1.

[Reaction sequence 2]
1) Acetyl-CoA <=> Malonyl-CoA. ATP + Acetyl-CoA + HCO3- <=> ADP + Orthophosphate + Malonyl-CoA (R00742, EC 6.4.1.2). Catalysed by acetyl-CoA carboxylase / biotin carboxylase 1: ACC1 (92205762).
2) Malonyl-CoA => Malonyl-[acyl-carrier protein]. Malonyl-CoA + Acyl-carrier protein <=> CoA + Malonyl-[acyl-carrier protein] (R01626, EC 2.3.1.39, 2.3.1.86). Catalysed by [acyl-carrier-protein] S-malonyltransferase: MCT1 (92206932); fatty acid synthase subunit beta, fungi type: FAS1.
3) From the substrate of step 1: Acetyl-CoA => Acetyl-[acyl-carrier protein]. Acetyl-CoA + Acyl-carrier protein <=> CoA + Acetyl-[acyl-carrier protein] (R01624, EC 2.3.1.86). Catalysed by fatty acid synthase subunit beta, fungi type: FAS1.
4) Acetyl-[acyl-carrier protein] + Malonyl-[acyl-carrier protein] => Acetoacetyl-[acp]. Reaction R04355 (FAS2, CEM1), as in step 1 of reaction sequence 1.

[Further reactions]
- Hexadecanoic acid => Palmitoyl-CoA. ATP + Hexadecanoic acid + CoA <=> AMP + Palmitoyl-CoA + Diphosphate (R01280, EC 6.2.1.3). Catalysed by long-chain-fatty-acid---CoA ligase: FAA4 (92207181), LODBEIA_P22950 (92207491), LODBEIA_P22960 (92207492), FAA21 (92207493), FAA2 (92208605), LODBEIA_P59440 (92211140).
- Acyl-[acyl-carrier protein] + Malonyl-[acyl-carrier protein] => 3-Oxoacyl-[acyl-carrier protein]. Acyl-[acyl-carrier protein] + Malonyl-[acyl-carrier protein] <=> 3-Oxoacyl-[acyl-carrier protein] + CO2 + Acyl-carrier protein (R02768, EC 2.3.1.179). Catalysed by 3-oxoacyl-[acyl-carrier-protein] synthase II: CEM1.
- 3-Oxoacyl-[acyl-carrier protein] <=> (3R)-3-Hydroxyacyl-[acyl-carrier protein]. (3R)-3-Hydroxyacyl-[acyl-carrier protein] + NADP+ <=> 3-Oxoacyl-[acyl-carrier protein] + NADPH + H+ (R02767, EC 1.1.1.100). Catalysed by 3-oxoacyl-[acyl-carrier protein] reductase: LODBEIA_P08610.
- (3R)-3-Hydroxyacyl-[acyl-carrier protein] <=> trans-2,3-Dehydroacyl-[acyl-carrier protein]. (3R)-3-Hydroxyacyl-[acyl-carrier protein] <=> trans-2,3-Dehydroacyl-[acyl-carrier protein] + H2O (R10208, EC 4.2.1.-). Catalysed by 3-hydroxyacyl-thioester dehydratase, fungi type: LODBEIA_P51120.
- trans-2,3-Dehydroacyl-[acyl-carrier protein] <=> Acyl-[acyl-carrier protein]. Acyl-[acyl-carrier protein] + NADP+ <=> trans-2,3-Dehydroacyl-[acyl-carrier protein] + NADPH + H+ (R01404, EC 1.3.1.-). Catalysed by fatty acid synthase subunit beta, fungi type: FAS1; mitochondrial enoyl-[acyl-carrier protein] reductase / trans-2-enoyl-CoA reductase: MRF1, ETR1.
- Hexadecanoyl-[acp] + Malonyl-[acyl-carrier protein] => 3-Oxostearoyl-[acp]. Hexadecanoyl-[acp] + Malonyl-[acyl-carrier protein] <=> 3-Oxostearoyl-[acp] + Acyl-carrier protein + CO2 (R07762, EC 2.3.1.179). Catalysed by 3-oxoacyl-[acyl-carrier-protein] synthase II: CEM1.
- 3-Oxostearoyl-[acp] <=> (3R)-3-Hydroxyoctadecanoyl-[acyl-carrier protein]. 3-Oxostearoyl-[acp] + NADPH + H+ <=> (3R)-3-Hydroxyoctadecanoyl-[acyl-carrier protein] + NADP+ (R07763, EC 1.1.1.100). Catalysed by 3-oxoacyl-[acyl-carrier protein] reductase: LODBEIA_P08610.
- Hexadecanoyl-[acp] => Palmitoyl-CoA. Hexadecanoyl-[acp] + CoA <=> Palmitoyl-CoA + Acyl-carrier protein (R10700, EC 2.3.1.86). Catalysed by fatty acid synthase subunit beta, fungi type: FAS1.
- Long-chain fatty acid => Long-chain acyl-CoA. ATP + Long-chain fatty acid + CoA <=> AMP + Diphosphate + Long-chain acyl-CoA (R00390, EC 6.2.1.3). Catalysed by long-chain-fatty-acid---CoA ligase: FAA4, LODBEIA_P22950, LODBEIA_P22960, FAA21, FAA2, LODBEIA_P59440.
- Malonyl-CoA + Acetyl-CoA => Long-chain acyl-CoA. Acetyl-CoA + n Malonyl-CoA + 2n NADPH + 4n H+ <=> Long-chain acyl-CoA + n CoA + n CO2 + 2n NADP+ + n H2O (R05190, EC 2.3.1.86). Catalysed by fatty acid synthase subunit alpha, fungi type: FAS2; fatty acid synthase subunit beta, fungi type: FAS1.

[Other genes on the map]
- ACP12 (92205540): (RefSeq) uncharacterized protein [K03955]
- ACP1 (92207643): (RefSeq) uncharacterized protein [K03955]

This pathway is Fatty acid biosynthesis - Lodderomyces beijingensis.
KEGG pathway lbg00061
Class: Metabolism > Lipid metabolism

[Modules complete in this genome]
- beta-Oxidation, acyl-CoA synthesis (M00086)
- Fatty acid biosynthesis, initiation (M00082)
- Fatty acid biosynthesis, elongation (M00083)
- Fatty acid biosynthesis in mitochondria, fungi (M00874)
